MapMan bin: Solute transport > carrier-mediated transport > ZIP family > metal cation transporter (ZTP)
Species: Physcomitrium patens
Database: MapMan bin assignment (PLAZA 5.0)
Identifier: 24.2.11.4
Parent bin: Solute transport > carrier-mediated transport > ZIP family

Genes assigned to this bin (1):
- LOC112293919 (zinc transporter ZTP29)
